Selenocompound metabolism - Isoptericola variabilis
KEGG pathway iva00450
Organism: Isoptericola variabilis (Prokaryotes > Bacteria > Actinomycetota > Isoptericola)
Genes are placed on KEGG's reference pathway by orthology. The organism may not use every step.
Class: Metabolism > Metabolism of other amino acids

[Reactions]
L-Selenocysteine => L-Alanine + Hydrogen selenide. L-Selenocysteine + Reduced acceptor <=> Hydrogen selenide + L-Alanine + Acceptor (R03599, EC 4.4.1.16). Catalysed by cysteine desulfurase / selenocysteine lyase: Isova_1372.
Selenate => Adenylyl selenate. ATP + Selenate <=> Diphosphate + Adenylyl selenate (R04929, EC 2.7.7.4). Catalysed by sulfate adenylyltransferase subunit 1: Isova_2377; sulfate adenylyltransferase subunit 2: Isova_2378; sulfate adenylyltransferase: Isova_2381.
L-Selenocysteine => L-Selenocystathionine. O-Phosphorylhomoserine + L-Selenocysteine <=> L-Selenocystathionine + Orthophosphate (R04944, EC 2.5.1.48). Catalysed by cystathionine gamma-synthase: Isova_2102, Isova_2469.
L-Selenocystathionine => Selenohomocysteine. L-Selenocystathionine + H2O <=> Selenohomocysteine + Ammonia + Pyruvate (R04941, EC 4.4.1.13). Catalysed by cysteine-S-conjugate beta-lyase: Isova_2894.
Selenohomocysteine => L-Selenomethionine. Selenohomocysteine + 5-Methyltetrahydropteroyltri-L-glutamate <=> L-Selenomethionine + Tetrahydropteroyltri-L-glutamate (R09365, EC 2.1.1.13, 2.1.1.14). Catalysed by 5-methyltetrahydrofolate--homocysteine methyltransferase: Isova_1799; 5-methyltetrahydropteroyltriglutamate--homocysteine methyltransferase: Isova_0066.
L-Selenomethionine => Selenomethionyl-tRNA(Met). ATP + L-Selenomethionine + tRNA(Met) <=> AMP + Diphosphate + Selenomethionyl-tRNA(Met) (R04773, EC 6.1.1.10). Catalysed by methionyl-tRNA synthetase: Isova_2521.
L-Selenocysteine => L-Selenocystathionine. O-Succinyl-L-homoserine + L-Selenocysteine <=> L-Selenocystathionine + Succinate (R04946, EC 2.5.1.48). Catalysed by cystathionine gamma-synthase: Isova_2102, Isova_2469.
Selenite => Hydrogen selenide. Hydrogen selenide + 3 NADP+ + 3 H2O <=> Selenite + 3 NADPH + 5 H+ (R03596, EC 1.8.1.9). Catalysed by thioredoxin reductase (NADPH): Isova_1694, Isova_3010.
Methylselenic acid => Methaneselenol. 2 NADPH + 2 H+ + Methylselenic acid <=> 2 NADP+ + 2 H2O + Methaneselenol (R09372, EC 1.8.1.9). Catalysed by thioredoxin reductase (NADPH): Isova_1694, Isova_3010.
